Clusters of the STRING functional association network
Organism: Cavia porcellus
Each line gives the genes, then the name.

RXRA, CRABP2, NCOR1, PPARA, PPARG, NR1H4, NR1D2, TBL1XR1, TRIB3, Tbl1x, NR5A2, ABCA1, TGS1, NR0B2, RXRB, HDAC3, RARG, NR1I3, RARB, NCOR2, ZBTB16, PPARGC1A, NCOA2, NR1H3, RARA, RXRG, THRB, CHD9, THRA, PAX8, GPS2, NR1H2 -> NR1H3 & NR1H2 regulate gene expression linked to cholesterol transport and efflux, and Nuclear hormone receptor
RXRA, CRABP2, NCOR1, PPARG, NR1H4, NR1D2, TBL1XR1, Tbl1x, ABCA1, TGS1, RXRB, HDAC3, RARG, RARB, NCOR2, ZBTB16, NCOA2, NR1H3, RARA, RXRG, THRB, CHD9, THRA, PAX8, GPS2, NR1H2 -> Mixed, incl. NR1H3 & NR1H2 regulate gene expression linked to cholesterol transport and efflux, and Thyroid hormone receptor
RXRA, PPARG, NR1H4, NR1D2, TBL1XR1, Tbl1x, ABCA1, TGS1, RXRB, HDAC3, NCOR2, NCOA2, NR1H3, RXRG, THRB, CHD9, THRA, PAX8, GPS2, NR1H2 -> NR1H3 & NR1H2 regulate gene expression linked to cholesterol transport and efflux, and Thyroid hormone receptor
ARHGEF39, APC, ARHGEF4, H0VS97_CAVPO, ARHGEF9, ENSCPOP00000028612 -> Mixed, incl. APC repeat, and RhoGEF domain
RXRA, PPARG, NR1H4, NR1D2, ABCA1, RXRB, NCOA2, NR1H3, RXRG, THRB, THRA, PAX8, NR1H2 -> Mixed, incl. NR1H2 & NR1H3 regulate gene expression to control bile acid homeostasis, and Thyroid hormone receptor
NR1H4, NR1D2, NCOA2, RXRG, THRB, THRA -> Thyroid hormone receptor, and Nuclear receptor coactivator 2/3, DUF4927
TBL1XR1, Tbl1x, HDAC3, NCOR2, GPS2 -> F-box-like/WD repeat-containing protein Ebi-like, and N-CoR, GPS2-interacting domain
CRABP2, NCOR1, RARG, RARB, ZBTB16, RARA -> Retinoic acid receptor, DNA-binding domain, and N-CoR, GPS2-interacting domain
PPARA, TRIB3, NR5A2, NR0B2, NR1I3, PPARGC1A -> Mixed, incl. Nuclear hormone receptor family 5, and Nuclear receptor subfamily 0 group B member 1/2
PRMT8, NCOA3, TRPS1, ESR1, NR0B1, ESRRA, KLF4, NR5A1, AR, FOXA3, ESR2, GATA6, PRMT1, CARM1, NCOA1, Pgr, FOXA2, ESRRG, PRMT9, ESRRB -> Mixed, incl. Estrogen receptor/oestrogen-related receptor, and Protein arginine N-methyltransferase
PRMT8, NCOA3, ESR1, AR, ESR2, GATA6, PRMT1, CARM1, NCOA1, Pgr, FOXA2 -> Mixed, incl. Protein-arginine omega-N asymmetric methyltransferase activity, and PAS domain
NCOA3, ESR1, AR, ESR2, NCOA1, Pgr -> PAS domain, and Nuclear estrogen receptor activity
NR0B1, ESRRA, KLF4, NR5A1, ESRRG, ESRRB -> Oestrogen-related receptor, and Nuclear hormone receptor family 5
EGLN2, HIF1A, EP300, HIF1AN, EGLN3, EPAS1, Arnt, HIF3A, Egln1, NPAS1 -> Regulation of gene expression by Hypoxia-inducible Factor, and Peptidyl-proline 4-dioxygenase activity
EGLN2, EGLN3, EPAS1, Egln1, NPAS1 -> Peptidyl-proline 4-dioxygenase activity, and HIF-1 alpha C terminal transactivation domain
HIF1A, EP300, HIF1AN, Arnt, HIF3A -> Hypoxia-inducible factor-1, and KIX domain
NPAS4, BHLHE40, FBXL3, Ahr, LOC100727500, Ahrr, RORA, CSNK1D, ARNT2, PER1, SIM1, NR1D1, H0VY77_CAVPO, AIP, H0VZ93_CAVPO, SIM2, ARNTL, PER2, NRIP1, CRY2, AIPL1, CRY1, ENSCPOP00000027557, RORB, CLOCK, RORC -> Circadian rhythm, and Aryl hydrocarbon receptor signalling
BHLHE40, FBXL3, LOC100727500, RORA, CSNK1D, PER1, NR1D1, H0VY77_CAVPO, H0VZ93_CAVPO, ARNTL, PER2, NRIP1, CRY2, CRY1, RORB, CLOCK, RORC -> Circadian rhythm
FBXL3, LOC100727500, CSNK1D, PER1, H0VZ93_CAVPO, ARNTL, PER2, CRY2, CRY1, CLOCK -> Negative regulation of glucocorticoid receptor signaling pathway, and Period circadian-like, C-terminal
PER1, H0VZ93_CAVPO, ARNTL, PER2, CRY1 -> Period circadian-like, C-terminal, and Negative regulation of glucocorticoid receptor signaling pathway
Ahr, Ahrr, AIP, AIPL1, ENSCPOP00000027557 -> Aryl hydrocarbon receptor signalling
CRABP1, LOC100725465, LOC100725733, FABP2, LOC100726004, PPARD, FABP12, FABP7, PMP2, NCMAP, FABP6, FABP5, ENSCPOP00000026628, PKIB, FABP3, FABP4 -> Cytosolic fatty-acid binding
LOC100725733, FABP2, LOC100726004, FABP12, FABP7, FABP6, FABP5, ENSCPOP00000026628, PKIB, FABP3, FABP4 -> Cytosolic fatty-acid binding
FABP2, FABP7, FABP6, FABP5, FABP3, FABP4 -> Cytosolic fatty-acid binding
AMDHD1, HNF1B, ZXDC, H0V006_CAVPO, LOC100721099, HNF4A, HNF1A, HAL, LOC100732110, FTCD, ONECUT2, ARMCX3, UROC1, HNF4G -> Mixed, incl. Histidine catabolism, and Hepatocyte nuclear factor 1
AMDHD1, ZXDC, HAL, FTCD, UROC1 -> Formamide metabolic process
HNF1B, HNF4A, HNF1A, ONECUT2, HNF4G -> Hepatocyte nuclear factor 1, and Stearic acid binding
DFFB, SPIN4, VWA5B1, HMGB2, VWA5A, NOL3, Casp7, MTBP, TRIM2, CILP2, MVP, DFFA, CHD1L, PARP11, H1-0, PARP3, PARP10, OARD1, PARG, CIDEB, ZC3H12D, PARP4, Parp1, LOC100721657, LOC106027455, LOC100713853, PARP2, H1-1, PARP16, H0W7U6_CAVPO, H1-2, VWA5B2, LOC101788961, H1-10, LOC100726326, ENSCPOP00000024428, ENSCPOP00000024830, LOC100728516, MACROD2, ENSCPOP00000030006, LOC100735067, ZC3HAV1L, ADPRHL2, ENSCPOP00000032088, RBM43, ENSCPOP00000032936 -> Mixed, incl. Linker histone H1/H5, domain H15, and POLB-Dependent Long Patch Base Excision Repair
VWA5B1, VWA5A, Casp7, MTBP, CILP2, MVP, CHD1L, PARP3, PARP10, OARD1, PARG, PARP4, Parp1, PARP2, PARP16, VWA5B2, LOC100726326, ENSCPOP00000024428, ENSCPOP00000024830, LOC100728516, MACROD2, LOC100735067, ADPRHL2 -> Mixed, incl. POLB-Dependent Long Patch Base Excision Repair, and Macro domain
VWA5B1, Casp7, MVP, CHD1L, PARP3, PARP10, PARG, PARP4, Parp1, PARP2, PARP16, VWA5B2, LOC100726326, ENSCPOP00000024428, ENSCPOP00000024830, LOC100728516, MACROD2, LOC100735067 -> Mixed, incl. Peptidyl-serine ADP-ribosylation, and Protein mono-ADP-ribosylation
Casp7, MVP, CHD1L, PARP3, PARG, PARP4, Parp1, PARP2, LOC100726326, ENSCPOP00000024428, MACROD2 -> Mixed, incl. DNA ADP-ribosylation, and Macro domain
CHD1L, PARP3, PARG, PARP2, ENSCPOP00000024428 -> DNA ADP-ribosylation, and poly(ADP-ribose) glycohydrolase activity
PLEKHG6, IRAK2, IRAK4, TNF, TAB3, TRAF6, NFKB2, NFKBIA, RIPK2, MAP3K8, OPTN, NFKB1, IKBKE, NFKBIZ, Ifnb1, CYLD, BIRC2, IKBKB, TNFAIP3, TRADD, TBK1, REL, MAVS, NFKBIB, SHARPIN, TAB2, TANK, BCL3, IRF3, RELA, Rnf31, MYD88, NFKBIE, IKBKG, TAB1, Tnip2, TRAF5, RIPK1, BIRC3, RELB, ANKRD6, NOD1, MAP3K7, IRF7, TRAF2, MAP3K14, TNFRSF1A, RBCK1, TRAF1, PLEKHG5, TNIP1, STING1, TRAF3, MAP3K20, CHUK, IRAK1, NOD2 -> TNFR1-induced NFkappaB signaling pathway, and I-kappaB kinase/NF-kappaB signaling
PLEKHG6, IRAK2, IRAK4, TNF, TAB3, TRAF6, RIPK2, OPTN, IKBKE, Ifnb1, BIRC2, TNFAIP3, TRADD, TBK1, MAVS, SHARPIN, TAB2, TANK, IRF3, Rnf31, MYD88, IKBKG, TAB1, TRAF5, RIPK1, BIRC3, NOD1, MAP3K7, IRF7, TRAF2, TNFRSF1A, RBCK1, TRAF1, PLEKHG5, TNIP1, STING1, TRAF3, MAP3K20, IRAK1, NOD2 -> TNFR1-induced NFkappaB signaling pathway, and Activation of IRF3/IRF7 mediated by TBK1/IKK epsilon
PLEKHG6, IRAK2, IRAK4, TNF, TAB3, TRAF6, RIPK2, BIRC2, TNFAIP3, TRADD, SHARPIN, TAB2, Rnf31, MYD88, IKBKG, TAB1, TRAF5, RIPK1, BIRC3, NOD1, MAP3K7, TRAF2, TNFRSF1A, RBCK1, TRAF1, PLEKHG5, TNIP1, MAP3K20, IRAK1, NOD2 -> TNFR1-induced NFkappaB signaling pathway, and JNK (c-Jun kinases) phosphorylation and  activation mediated by activated human TAK1
PLEKHG6, TNF, BIRC2, TNFAIP3, TRADD, SHARPIN, Rnf31, TRAF5, RIPK1, BIRC3, TRAF2, TNFRSF1A, RBCK1, TRAF1, PLEKHG5, TNIP1 -> TNFR1-induced proapoptotic signaling, and TNF receptor-associated factor TRAF, metazoa
DFFB, HMGB2, NOL3, TRIM2, DFFA, H1-0, CIDEB, LOC100721657, LOC106027455, H1-1, H0W7U6_CAVPO, H1-2, LOC101788961, H1-10, ENSCPOP00000030006, ENSCPOP00000032088, ENSCPOP00000032936 -> Linker histone H1/H5, domain H15, and CIDE-N domain
HMGB2, H1-0, LOC100721657, LOC106027455, H1-1, H0W7U6_CAVPO, H1-2, LOC101788961, ENSCPOP00000030006, ENSCPOP00000032088, ENSCPOP00000032936 -> Linker histone H1/H5, domain H15, and HMG box A DNA-binding domain, conserved site
HMGB2, H1-0, LOC106027455, H1-1, LOC101788961, ENSCPOP00000032088 -> Linker histone H1/H5, and HMG box A DNA-binding domain, conserved site
BIRC2, TRADD, SHARPIN, Rnf31, TRAF5, RIPK1, BIRC3, TRAF2, RBCK1, TRAF1 -> TNFR1-induced proapoptotic signaling
